Tetrahydrofolate interconversion in Homoserinimonas aerilata

Class: One-carbon metabolism. Proteins placed by automatic annotation (unreviewed entries).

Member: glycine hydroxymethyltransferase (EC 2.1.2.1). Genes: glyA (FB562_0049, A0A542YFZ9)
  (6R)-5,10-methylene-5,6,7,8-tetrahydrofolate + glycine + H2O = (6S)-5,6,7,8-tetrahydrofolate + L-serine [RHEA:15481]
Member: methenyltetrahydrofolate cyclohydrolase (EC 3.5.4.9); methylenetetrahydrofolate dehydrogenase (NADP(+)) (EC 1.5.1.5). Genes: folD (FB562_0050, A0A542YG00)
  (6R)-5,10-methenyltetrahydrofolate + H2O = (6R)-10-formyltetrahydrofolate + H(+) [RHEA:23700]
  (6R)-5,10-methylene-5,6,7,8-tetrahydrofolate + NADP(+) = (6R)-5,10-methenyltetrahydrofolate + NADPH [RHEA:22812]
